Paraburkholderia_fungorum_MAG_02_testmultiplegenomes (TheMEMOLab/SalmonMicrobialGenomeAtlas_SMGA): Valine, leucine and isoleucine degradation
Organism: Paraburkholderia fungorum
13 reactions and 41 genes.
The model file names no subsystems; reactions are grouped by the subsystem or pathway that their identifiers have in BiGG, VMH, KEGG or MetaCyc, so a group may be only a fragment of its pathway.

1. Methylmalonyl CoA CoA carbonylmutase, EC 5.4.99.2
   Succinyl-CoA → mmcoa_R  (cytosol)
   Genes: Paraburkholderia_fungorum_MAG_02__testmultiplegenomes.RAST.CDS.7154

2. acetyl CoA propanoyl CoA 2 C acetyltransferase, EC 2.3.1.16, 2.3.1.9
   Acetyl-CoA + Propanoyl-CoA ⇌ Coenzyme A + 2-Methyl-3-acetoacetyl-CoA  (cytosol)
   Genes: (Paraburkholderia_fungorum_MAG_02__testmultiplegenomes.RAST.CDS.2446 or Paraburkholderia_fungorum_MAG_02__testmultiplegenomes.RAST.CDS.5971 or Paraburkholderia_fungorum_MAG_02__testmultiplegenomes.RAST.CDS.5938 or Paraburkholderia_fungorum_MAG_02__testmultiplegenomes.RAST.CDS.3955 or Paraburkholderia_fungorum_MAG_02__testmultiplegenomes.RAST.CDS.3962 or Paraburkholderia_fungorum_MAG_02__testmultiplegenomes.RAST.CDS.6363 or Paraburkholderia_fungorum_MAG_02__testmultiplegenomes.RAST.CDS.5892 or Paraburkholderia_fungorum_MAG_02__testmultiplegenomes.RAST.CDS.3961 or Paraburkholderia_fungorum_MAG_02__testmultiplegenomes.RAST.CDS.1867 or Paraburkholderia_fungorum_MAG_02__testmultiplegenomes.RAST.CDS.8679) or Paraburkholderia_fungorum_MAG_02__testmultiplegenomes.RAST.CDS.5063

3. 2S 3S 3 hydroxy 2 methylbutanoyl CoA NAD plus oxidoreductase, EC 1.1.1.178, 1.1.1.35
   Nicotinamide adenine dinucleotide + (S)-3-Hydroxy-2-methylbutyryl-CoA ⇌ H+ + Nicotinamide adenine dinucleotide - reduced + 2-Methyl-3-acetoacetyl-CoA  (cytosol)
   Genes: Paraburkholderia_fungorum_MAG_02__testmultiplegenomes.RAST.CDS.2586 or Paraburkholderia_fungorum_MAG_02__testmultiplegenomes.RAST.CDS.5970 or Paraburkholderia_fungorum_MAG_02__testmultiplegenomes.RAST.CDS.6136 or Paraburkholderia_fungorum_MAG_02__testmultiplegenomes.RAST.CDS.3727 or Paraburkholderia_fungorum_MAG_02__testmultiplegenomes.RAST.CDS.1052 or Paraburkholderia_fungorum_MAG_02__testmultiplegenomes.RAST.CDS.4423

4. L Leucine 2 oxoglutarate aminotransferase, EC 2.6.1.42, 2.6.1.6, 2.6.1.67
   2-Oxoglutarate + L-Leucine ⇌ L-Glutamate + 4-Methyl-2-oxopentanoate  (cytosol)
   Genes: Paraburkholderia_fungorum_MAG_02__testmultiplegenomes.RAST.CDS.7940

5. L Valine 2 oxoglutarate aminotransferase, EC 2.6.1.42, 2.6.1.6
   2-Oxoglutarate + L-Valine ⇌ L-Glutamate + 3-Methyl-2-oxobutanoate  (cytosol)
   Genes: Paraburkholderia_fungorum_MAG_02__testmultiplegenomes.RAST.CDS.7940

6. L Isoleucine 2 oxoglutarate aminotransferase, EC 2.6.1.42
   2-Oxoglutarate + L-Isoleucine ⇌ L-Glutamate + (S)-3-Methyl-2-oxopentanoate  (cytosol)
   Genes: Paraburkholderia_fungorum_MAG_02__testmultiplegenomes.RAST.CDS.7940

7. S 3 Hydroxy 3 methylglutaryl CoA hydro lyase trans 3 methylglutaconyl CoA forming, EC 4.2.1.18
   Hydroxymethylglutaryl CoA ⇌ H2O + 3-Methylglutaconyl-CoA  (cytosol)
   Genes: Paraburkholderia_fungorum_MAG_02__testmultiplegenomes.RAST.CDS.331 or Paraburkholderia_fungorum_MAG_02__testmultiplegenomes.RAST.CDS.6951

8. 3 methylbutanoyl CoA acceptor 2 3 oxidoreductase, EC 1.3.8.4, 1.3.99.10, 1.3.99.3
   Flavin adenine dinucleotide reduced + 3-Methylbut-2-enoyl-CoA → H+ + Flavin adenine dinucleotide oxidized + Isovaleryl-CoA  (cytosol)
   Genes: Paraburkholderia_fungorum_MAG_02__testmultiplegenomes.RAST.CDS.333

9. 3 Methylcrotonoyl CoA carbon dioxide ligase ADP forming, EC 6.4.1.4
   ATP + Bicarbonate + 3-Methylbut-2-enoyl-CoA → H+ + ADP + Phosphate + 3-Methylglutaconyl-CoA  (cytosol)
   Genes: Paraburkholderia_fungorum_MAG_02__testmultiplegenomes.RAST.CDS.330 or Paraburkholderia_fungorum_MAG_02__testmultiplegenomes.RAST.CDS.332

10. L Alanine 3 oxopropanoate aminotransferase, EC 2.6.1.18
   L-Alanine + 2-Methyl-3-oxopropanoate ⇌ Pyruvate + 3aib_L  (cytosol)
   Genes: Paraburkholderia_fungorum_MAG_02__testmultiplegenomes.RAST.CDS.5217 or Paraburkholderia_fungorum_MAG_02__testmultiplegenomes.RAST.CDS.1182

11. 2S 3S 3 Hydroxy 2 methylbutanoyl CoA hydro liase, EC 4.2.1.17
   (S)-3-Hydroxy-2-methylbutyryl-CoA ⇌ H2O + Trans-2-Methylbut-2-enoyl-CoA  (cytosol)
   Genes: Paraburkholderia_fungorum_MAG_02__testmultiplegenomes.RAST.CDS.2586 or Paraburkholderia_fungorum_MAG_02__testmultiplegenomes.RAST.CDS.5985 or Paraburkholderia_fungorum_MAG_02__testmultiplegenomes.RAST.CDS.952 or Paraburkholderia_fungorum_MAG_02__testmultiplegenomes.RAST.CDS.3670 or Paraburkholderia_fungorum_MAG_02__testmultiplegenomes.RAST.CDS.6000 or Paraburkholderia_fungorum_MAG_02__testmultiplegenomes.RAST.CDS.8657 or Paraburkholderia_fungorum_MAG_02__testmultiplegenomes.RAST.CDS.6139 or Paraburkholderia_fungorum_MAG_02__testmultiplegenomes.RAST.CDS.6189 or Paraburkholderia_fungorum_MAG_02__testmultiplegenomes.RAST.CDS.3981 or Paraburkholderia_fungorum_MAG_02__testmultiplegenomes.RAST.CDS.1052 or Paraburkholderia_fungorum_MAG_02__testmultiplegenomes.RAST.CDS.5200 or Paraburkholderia_fungorum_MAG_02__testmultiplegenomes.RAST.CDS.6952 or Paraburkholderia_fungorum_MAG_02__testmultiplegenomes.RAST.CDS.4398 or Paraburkholderia_fungorum_MAG_02__testmultiplegenomes.RAST.CDS.5062 or Paraburkholderia_fungorum_MAG_02__testmultiplegenomes.RAST.CDS.4394 or Paraburkholderia_fungorum_MAG_02__testmultiplegenomes.RAST.CDS.3966

12. S 3 Hydroxyisobutyryl CoA hydro lyase, EC 4.2.1.17
   H2O + 2-Methylprop-2-enoyl-CoA ⇌ (S)-3-Hydroxyisobutyryl-CoA  (cytosol)
   Genes: Paraburkholderia_fungorum_MAG_02__testmultiplegenomes.RAST.CDS.3966 or Paraburkholderia_fungorum_MAG_02__testmultiplegenomes.RAST.CDS.4394 or Paraburkholderia_fungorum_MAG_02__testmultiplegenomes.RAST.CDS.5062 or Paraburkholderia_fungorum_MAG_02__testmultiplegenomes.RAST.CDS.4398 or Paraburkholderia_fungorum_MAG_02__testmultiplegenomes.RAST.CDS.5200 or Paraburkholderia_fungorum_MAG_02__testmultiplegenomes.RAST.CDS.1052 or Paraburkholderia_fungorum_MAG_02__testmultiplegenomes.RAST.CDS.6952 or Paraburkholderia_fungorum_MAG_02__testmultiplegenomes.RAST.CDS.6139 or Paraburkholderia_fungorum_MAG_02__testmultiplegenomes.RAST.CDS.8657 or Paraburkholderia_fungorum_MAG_02__testmultiplegenomes.RAST.CDS.6189 or Paraburkholderia_fungorum_MAG_02__testmultiplegenomes.RAST.CDS.3981 or Paraburkholderia_fungorum_MAG_02__testmultiplegenomes.RAST.CDS.3670 or Paraburkholderia_fungorum_MAG_02__testmultiplegenomes.RAST.CDS.6000 or Paraburkholderia_fungorum_MAG_02__testmultiplegenomes.RAST.CDS.5985 or Paraburkholderia_fungorum_MAG_02__testmultiplegenomes.RAST.CDS.2586 or Paraburkholderia_fungorum_MAG_02__testmultiplegenomes.RAST.CDS.952

13. S 3 Hydroxyisobutyryl CoA hydrolase, EC 3.1.2.4
   H2O + (S)-3-Hydroxyisobutyryl-CoA → H+ + Coenzyme A + 3-Hydroxy-2-methylpropanoate  (cytosol)
   Genes: Paraburkholderia_fungorum_MAG_02__testmultiplegenomes.RAST.CDS.7262